Photosynthesis > photorespiration > glycolate oxidase
Zostera marina, MapMan bin assignment (PLAZA 5.0)

Identifier: 1.3.2
Parent bin: Photosynthesis > photorespiration

Genes assigned to this bin (3):
- Zosma01g09800
- Zosma03g34970
- Zosma04g27160
